1-deoxy-D-xylulose 5-phosphate biosynthesis in Arcanobacterium bovis

Class: Metabolic intermediate biosynthesis. Proteins placed by automatic annotation (unreviewed entries).

Sub-pathway: 1-deoxy-D-xylulose 5-phosphate from D-glyceraldehyde 3-phosphate and pyruvate
Step 1 of 1: 1-deoxy-D-xylulose-5-phosphate synthase (EC 2.2.1.7). Genes: dxs (EZJ44_02845, A0A4Q9V191)
  D-glyceraldehyde 3-phosphate + pyruvate + H(+) = 1-deoxy-D-xylulose 5-phosphate + CO2 [RHEA:12605]
